Organism: Pusillimonas noertemannii. Proteins placed by automatic annotation (unreviewed entries).

Sub-pathway: precorrin-2 from uroporphyrinogen III
Step 1 of 1: uroporphyrinogen-III C-methyltransferase (EC 2.1.1.107); precorrin-2 dehydrogenase (EC 1.3.1.76); sirohydrochlorin ferrochelatase (EC 4.99.1.4). Genes: cysG (C7440_2550, A0A2U1CLD6)
  uroporphyrinogen III + 2 S-adenosyl-L-methionine = precorrin-2 + 2 S-adenosyl-L-homocysteine + H(+) [RHEA:32459]
  precorrin-2 + NAD(+) = sirohydrochlorin + NADH + 2 H(+) [RHEA:15613]
  siroheme + 2 H(+) = sirohydrochlorin + Fe(2+) [RHEA:24360]

Sub-pathway: sirohydrochlorin from precorrin-2
Step 1 of 1: precorrin-2 dehydrogenase (EC 1.3.1.76). Genes: C7440_1548 (A0A2U1CM37)
  precorrin-2 + NAD(+) = sirohydrochlorin + NADH + 2 H(+) [RHEA:15613]

Not placed at a step:
Other members. Genes: C7440_1547 (A0A2U1CM40)

Pathway: siroheme biosynthesis (porphyrin-containing compound metabolism) in Pusillimonas noertemannii.
